Organism: Limnospira indica PCC 8005, genome GCF_000973065.1 (Cyanobacteriota); 11 of 18 orthologous groups of one pathway present.

- Glk, Glucokinase (COG0837; EC 2.7.1.2): XZ46_RS20320 (WP_008053298.1, 354 aa)
  D-glucose + ATP = D-glucose 6-phosphate + ADP + H(+)
- Pgi, Glucose-6-phosphate isomerase (COG0166; EC 5.3.1.9): XZ46_RS01970 (WP_008056783.1, 528 aa)
  alpha-D-glucose 6-phosphate = beta-D-fructose 6-phosphate
- PfkA, 6-phosphofructokinase, ATP- or PPi-dependent (COG0205; EC 2.7.1.11;EC 2.7.1.90): XZ46_RS06320 (WP_006620963.1, 384 aa), XZ46_RS11795 (WP_006625776.1, 360 aa)
  beta-D-fructose 6-phosphate + ATP = beta-D-fructose 1,6-bisphosphate + ADP + H(+); beta-D-fructose 6-phosphate + diphosphate = beta-D-fructose 1,6-bisphosphate + phosphate + H(+)
- RbsK, 6-phosphofructokinase, ribokinase family (COG0524; EC 2.7.1.11): XZ46_RS00880 (WP_008051861.1, 338 aa), XZ46_RS11350 (WP_008050568.1, 324 aa), XZ46_RS15650 (WP_008048830.1, 312 aa)
  beta-D-fructose 6-phosphate + ATP = beta-D-fructose 1,6-bisphosphate + ADP + H(+)
- Fba, Fructose bisphosphate aldolase, class II (COG0191; EC 4.1.2.13): XZ46_RS20085 (WP_006624033.1, 359 aa)
  beta-D-fructose 1,6-bisphosphate = D-glyceraldehyde 3-phosphate + dihydroxyacetone phosphate
- TpiA, Triosephosphate isomerase (COG0149; EC 5.3.1.1): XZ46_RS15520 (WP_008048775.1, 241 aa)
  D-glyceraldehyde 3-phosphate = dihydroxyacetone phosphate
- GapA, Glyceraldehyde-3-phosphate dehydrogenase (COG0057; EC 1.2.1.12): XZ46_RS06325 (WP_006620962.1, 340 aa), XZ46_RS13035 (WP_048895078.1, 338 aa)
  D-glyceraldehyde 3-phosphate + phosphate + NAD(+) = (2R)-3-phospho-glyceroyl phosphate + NADH + H(+)
- Pgk, 3-phosphoglycerate kinase (COG0126; EC 2.7.2.3): XZ46_RS09440 (WP_006626244.1, 400 aa)
  (2R)-3-phosphoglycerate + ATP = (2R)-3-phospho-glyceroyl phosphate + ADP
- GpmI, Phosphoglycerate mutase, BPG-independent (COG0696; EC 5.4.2.12): XZ46_RS12880 (WP_008050928.1, 532 aa)
  (2R)-2-phosphoglycerate = (2R)-3-phosphoglycerate
- Eno, Enolase (COG0148; EC 4.2.1.11): XZ46_RS04970 (WP_006621239.1, 424 aa)
  (2R)-2-phosphoglycerate = phosphoenolpyruvate + H2O
- PykF, Pyruvate kinase (COG0469; EC 2.7.1.40): XZ46_RS02355 (WP_006668003.1, 592 aa), XZ46_RS12020 (WP_006616756.1, 473 aa)
  pyruvate + ATP = phosphoenolpyruvate + ADP + H(+)
Not found in this genome: Hxk (COG5026), OxdD (COG2140), Pfk2 (COG4809), Fba1 (COG3588), FbaB (COG1830), GpmA (COG0588), ApgM (COG3635)

Pathway or system: Glycolysis.
